Acetyl-CoA biosynthesis in Pantoea deleyi

Class: Metabolic intermediate biosynthesis. Proteins placed by automatic annotation (unreviewed entries).

Sub-pathway: acetyl-CoA from acetate
Step 1 of 2: acetate kinase (EC 2.7.2.1). Genes: ackA (FJW01_06430, A0A506QFW5)
  acetate + ATP = acetyl phosphate + ADP [RHEA:11352]
Step 2 of 2: phosphate acetyltransferase (EC 2.3.1.8). Genes: FJW01_06435 (A0A506QDA5)
  acetyl-CoA + phosphate = acetyl phosphate + CoA [RHEA:19521]
